Tetrahydrofolate biosynthesis in Cohnella thailandensis

Class: Cofactor biosynthesis. Proteins placed by automatic annotation (unreviewed entries).

Sub-pathway: 2-amino-4-hydroxy-6-hydroxymethyl-7,8-dihydropteridine diphosphate from 7,8-dihydroneopterin triphosphate
Step 3 of 4: dihydroneopterin aldolase (EC 4.1.2.25). Genes: folB (H7B67_27645, A0A841T4K1)
  7,8-dihydroneopterin = 6-hydroxymethyl-7,8-dihydropterin + glycolaldehyde [RHEA:10540]
Step 4 of 4: 2-amino-4-hydroxy-6-hydroxymethyldihydropteridine diphosphokinase (EC 2.7.6.3). Genes: folK (H7B67_27640, A0A841T6J3)
  6-hydroxymethyl-7,8-dihydropterin + ATP = (7,8-dihydropterin-6-yl)methyl diphosphate + AMP + H(+) [RHEA:11412]

Sub-pathway: 7,8-dihydrofolate from 2-amino-4-hydroxy-6-hydroxymethyl-7,8-dihydropteridine diphosphate and 4-aminobenzoate
Step 1 of 2: dihydropteroate synthase (EC 2.5.1.15). Genes: folP (H7B67_27650, A0A841T772)
  (7,8-dihydropterin-6-yl)methyl diphosphate + 4-aminobenzoate = 7,8-dihydropteroate + diphosphate [RHEA:19949]

Sub-pathway: 5,6,7,8-tetrahydrofolate from 7,8-dihydrofolate
Step 1 of 1: dihydrofolate reductase (EC 1.5.1.3). Genes: H7B67_29950 (A0A841T698)
  (6S)-5,6,7,8-tetrahydrofolate + NADP(+) = 7,8-dihydrofolate + NADPH + H(+) [RHEA:15009]
